Gut microbiome atlas model msp_1148: Purine metabolism
Organism: unclassified Bacteroides (metagenomic species pangenome msp_1148)
63 reactions.
The model file names no subsystems; reactions are grouped by the subsystem or pathway that their identifiers have in BiGG, VMH, KEGG or MetaCyc, so a group may be only a fragment of its pathway.

reaction | equation | compartment | EC | gene rule | PMID
ATP pyrophosphate-lyase (cyclizing) | ATP → PPi + cAMP | cytosol | 4.6.1.1 | - | -
AMP phosphoribohydrolase | H2O + AMP ⇌ ribose-5-phosphate + Adenine | cytosol | 3.2.2.4 | - | -
AMP:pyrophosphate phosphoribosyltransferase | PRPP + Adenine → PPi + AMP | cytosol | 2.4.2.7, 2.4.2.8 | - | -
Deoxyadenosine:orthophosphate ribosyltransferase | Phosphate + H+ + Deoxyadenosine ⇌ Adenine + deoxyribose-1-phosphate | cytosol | 2.4.2.1, 2.4.2.4 | - | -
Deoxyguanosine:orthophosphate ribosyltransferase | Phosphate + H+ + Deoxyguanosine ⇌ Guanine + deoxyribose-1-phosphate | cytosol | 2.4.2.1, 2.4.2.4 | - | -
GMP:pyrophosphate phosphoribosyltransferase | PRPP + Guanine → PPi + GMP | cytosol | 2.4.2.7, 2.4.2.8, 2.4.2.22 | - | -
ATP:(d)GMP phosphotransferase | ATP + GMP ⇌ ADP + GDP | cytosol | 2.7.4.8 | - | -
Guanosine 5'-monophosphate phosphohydrolase | H2O + GMP → Phosphate + H+ + Guanosine | cytosol | 3.1.3.5, 3.1.3.5 | - | -
guanosine:orthophosphate ribosyltransferase | Phosphate + H+ + Guanosine ⇌ Guanine + Ribose 1-phosphate | cytosol | 2.4.2.1, 2.4.2.15 | - | -
Guanine aminohydrolase | H2O + H+ + Guanine → NH3 + XAN | cytosol | 3.5.4.3 | - | -
XMP:pyrophosphate phosphoribosyltransferase | PRPP + XAN → PPi + XMP | cytosol | 2.4.2.22, 2.4.2.8 | - | -
IMP:NAD+ oxidoreductase | H2O + NAD + IMP ⇌ NADH + H+ + XMP | cytosol | 1.1.1.205 | - | -
Xanthosine-5'-phosphate:ammonia ligase (AMP-forming) | ATP + NH3 + XMP ⇌ PPi + AMP + H+ + GMP | cytosol | 6.3.4.1, 6.3.5.2 | - | -
Xanthosine-5'-phosphate:L-glutamine amido-ligase (AMP-forming) | H2O + ATP + L-Glutamine + XMP → PPi + AMP + L-Glutamate + H+ + GMP | cytosol | 6.3.5.2 | - | -
Xanthosine 5'-phosphate phosphohydrolase | H2O + XMP → Phosphate + H+ + Xanthosine | cytosol | 3.1.3.5, 3.1.3.5 | - | -
Adenosine 5'-monophosphate phosphohydrolase | H2O + AMP → Phosphate + H+ + Adenosine | cytosol | 3.1.3.5, 3.1.3.5 | - | -
ATP:adenosine 5'-phosphotransferase | ATP + Adenosine → ADP + AMP | cytosol | 2.7.1.20, 2.7.1.74 | - | -
P1,P4-Bis(5'-adenosyl) tetraphosphate nucleotidohydrolase | H2O + AppppA → ATP + AMP | cytosol | 3.6.1.17 | - | -
ATP:nucleoside-diphosphate phosphatransferase | ATP + GDP ⇌ ADP + GTP | cytosol | 2.7.4.6 | - | -
ATP:nucleoside-diphosphate phosphatransferase | ATP + NDP ⇌ ADP + NTP | cytosol | 2.7.4.6 | - | -
Guanosine 5'-triphosphate pyrophosphohydrolase | H2O + GTP → PPi + GMP | cytosol | 3.6.1.8, 3.6.1.19 | - | -
ATP:GTP 3'-pyrophosphotransferase | ATP + GTP → AMP + Guanosine 5'-triphosphate,3'-diphosphate | cytosol | 2.7.6.5 | - | -
Guanosine 3'-diphosphate 5'-triphosphate 5'-phosphohydrolase | H2O + Guanosine 5'-triphosphate,3'-diphosphate → Phosphate + H+ + Guanosine 3',5'-bis(diphosphate) | cytosol | 3.6.1.11, 3.6.1.40 | - | -
GTP:pyruvate O2-phosphotransferase | GDP + Phosphoenolpyruvate → Pyruvate + GTP | cytosol | 2.7.1.40 | - | -
GTP pyrophosphate-lyase (cyclizing) | GTP → PPi + cGMP | cytosol | 4.6.1.1, 4.6.1.2 | - | -
ATP:sulfate adenylyltransferase | ATP + Sulfate + H+ → PPi + APS | cytosol | 2.7.7.4 | - | -
ATP:adenylylsulfate 3'-phosphotransferase | ATP + APS → ADP + 3-phosphoadenylylsulfate | cytosol | 2.7.1.25 | - | -
ATP:nucleoside-diphosphate phosphatransferase | ATP + IDP ⇌ ADP + ITP | cytosol | 2.7.4.6 | - | -
Inosine 5'-triphosphate pyrophosphohydrolase | H2O + ITP → PPi + IMP | cytosol | 3.6.1.8, 3.6.1.19 | - | -
Inosine 5'-monophosphate phosphohydrolase | H2O + IMP → Phosphate + H+ + Inosine | cytosol | 3.1.3.5, 3.1.3.5 | - | -
IMP 1,2-hydrolase (decyclizing) | H2O + IMP ⇌ FAICAR | cytosol | 3.5.4.10 | - | -
IMP:L-aspartate ligase (GDP-forming) | GTP + L-Aspartate + IMP ⇌ Phosphate + GDP + 2 H+ + Adenylosuccinate | cytosol | 6.3.4.4 | - | -
N6-(1,2-Dicarboxyethyl)AMP AMP-lyase | Adenylosuccinate ⇌ AMP + Fumarate | cytosol | 4.3.2.2 | - | -
1-(5'-Phosphoribosyl)-5-amino-4-(N-succinocarboxamide)-imidazole | SAICAR ⇌ Fumarate + AICAR | cytosol | 4.3.2.2 | - | -
10-Formyltetrahydrofolate:5'-phosphoribosyl-5-amino-4- | 10-Formyltetrahydrofolate + AICAR → Tetrahydrofolate + FAICAR | cytosol | 2.1.2.3 | - | -
ADPribose ribophosphohydrolase | H2O + ADPribose → AMP + ribose-5-phosphate | cytosol | 3.6.1.13 | - | -
5-Phosphoribosylamine:pyrophosphate phosphoribosyltransferase | H2O + L-Glutamine + PRPP → PPi + L-Glutamate + 5-Phosphoribosylamine | cytosol | 2.4.2.14 | - | -
5-Phospho-D-ribosylamine:glycine ligase (ADP-forming) | ATP + Glycine + 5-Phosphoribosylamine → ADP + Phosphate + H+ + GAR | cytosol | 6.3.4.13 | - | -
10-Formyltetrahydrofolate:5'-phosphoribosylglycinamide | 10-Formyltetrahydrofolate + GAR → H+ + Tetrahydrofolate + N-Formyl-GAR | cytosol | 2.1.2.2 | - | -
5'-Phosphoribosylformylglycinamide:L-glutamine amido-ligase | H2O + ATP + L-Glutamine + N-Formyl-GAR → ADP + Phosphate + L-Glutamate + H+ + 5'-Phosphoribosylformylglycinamidine | cytosol | 6.3.5.3 | - | -
2-(Formamido)-N1-(5-phosphoribosyl)acetamidine cyclo-ligase | ATP + 5'-Phosphoribosylformylglycinamidine ⇌ ADP + Phosphate + H+ + AIR | cytosol | 6.3.3.1 | - | -
IMP:pyrophosphate phosphoribosyltransferase | PRPP + HYXN → PPi + IMP | cytosol | 2.4.2.8 | - | -
P1,P4-Bis(5'-nucleosyl)-tetraphosphate nucleotidohydrolase | H2O + GppppG → GTP + GMP | cytosol | 3.6.1.17 | - | -
P1,P4-Bis(5'-nucleosyl)-tetraphosphate nucleotidohydrolase | H2O + XppppX → XMP + XTP | cytosol | 3.6.1.17 | - | -
XTP pyrophosphohydrolase | H2O + XTP → PPi + XMP | cytosol | 3.6.1.19 | - | -
ATP:nucleoside-diphosphate phosphatransferase | ATP + dIDP ⇌ ADP + dITP | cytosol | 2.7.4.6 | - | -
2'-Deoxyinosine-5'-triphosphate pyrophosphohydrolase | H2O + dITP → PPi + dIMP | cytosol | 3.6.1.19 | - | -
2',3'-Cyclic AMP 3'-nucleotidohydrolase | H2O + 2',3'-Cyclic AMP → 3'-AMP | cytosol | 3.1.4.16 | - | -
3'-Adenosine monophosphate phosphohydrolase | H2O + 3'-AMP → Phosphate + H+ + Adenosine | cytosol | 3.1.3.6 | - | -
1-(5'-Phosphoribosyl)-5-amino-4-imidazolecarboxamide:pyrophosphate | PRPP + 5-Amino-4-imidazolecarboxyamide → PPi + AICAR | cytosol | 2.4.2.7 | - | -
1-(5-Phosphoribosyl)-5-amino-4-carboxyimidazole:L-aspartate ligase | ATP + L-Aspartate + 5'-Phosphoribosyl-4-carboxy-5-aminoimidazole → ADP + Phosphate + 2 H+ + SAICAR | cytosol | 6.3.2.6 | - | -
2',3'-Cyclic GMP 3'-nucleotidohydrolase | H2O + 2',3'-Cyclic GMP → Gp | cytosol | 3.1.4.16 | - | -
Guanosine 3'-phosphate phosphohydrolase | H2O + Gp → Phosphate + H+ + Guanosine | cytosol | 3.1.3.6 | - | -
5-Hydroxyisourate amidohydrolase | H2O + 5-Hydroxyisourate → H+ + 5-Hydroxy-2-oxo-4-ureido-2,5-dihydro-1H-imidazole-5-carboxylate | cytosol | 3.5.2.17 | - | -
5-carboxyamino-1-(5-phospho-D-ribosyl)imidazole carboxymutase | 5'-Phosphoribosyl-4-carboxy-5-aminoimidazole → H+ + 5-phosphoribosyl-5-carboxyaminoimidazole | cytosol | 5.4.99.18 | - | -
Ribonucleotide reductase: GDP | GDP + trdrd → H2O + dGDP + trdox | cytosol | 1.17.4.1 | - | -
ATP:nucleoside-diphosphate phosphatransferase | ATP + dGDP ⇌ ADP + dGTP | cytosol | 2.7.4.6 | - | -
2'-Deoxyguanosine 5'-triphosphate pyrophosphohydrolase | H2O + dGTP → PPi + dGMP | cytosol | 3.6.1.19 | - | -
2'-Deoxyguanosine 5'-monophosphate phosphohydrolase | H2O + dGMP → Phosphate + H+ + Deoxyguanosine | cytosol | 3.1.3.5, 3.1.3.5 | - | -
dGTP triphosphohydrolase | H+ + Deoxyguanosine + Triphosphate → H2O + dGTP | cytosol | 3.1.5.1 | - | -
ATP:(d)GMP phosphotransferase | ATP + dGMP ⇌ ADP + dGDP | cytosol | 2.7.4.12, 2.7.4.8 | - | -
dATP:pyruvate O2-phosphotransferase | Phosphoenolpyruvate + dGDP → Pyruvate + dGTP | cytosol | 2.7.1.40 | - | -
Ribonucleotide reductase: GTP | GTP + trdrd → H2O + dGTP + trdox | cytosol | 1.17.4.2 | - | -